A KEGG organism pathway
Organism: Candidatus Woesearchaeota archaeon NC_groundwater_85_Ag_S-0.1um_31_13 (Prokaryotes > Archaea > Woesearchaeota > unclassified Woesearchaeota)
Genes are placed on KEGG's reference pathway by orthology. The organism may not use every step.
Only part of this genome's gene assignments is listed here.

Reactions
dTDP-glucose => dTDP-4-oxo-6-deoxy-D-glucose. dTDP-glucose <=> dTDP-4-oxo-6-deoxy-D-glucose + H2O (R06513, EC 4.2.1.46). Catalysed by dTDP-glucose 4,6-dehydratase: HYS32_00960.
UDP-2,3-diacetamido-2,3-dideoxy-alpha-D-glucuronate <=> UDP-2,3-diacetamido-2,3-dideoxy-alpha-D-mannuronate (R09600, EC 5.1.3.23). Catalysed by UDP-GlcNAc3NAcA epimerase: wecB (HYS32_02725).

This pathway is O-Antigen nucleotide sugar biosynthesis - Candidatus Woesearchaeota archaeon NC_groundwater_85_Ag_S-0.1um_31_13.
KEGG pathway war00541
Class: Metabolism > Glycan biosynthesis and metabolism
